Pathway: Polyketide sugar unit biosynthesis - Marinobacterium sediminicola
KEGG pathway msec00523
Organism: Marinobacterium sediminicola (Prokaryotes > Bacteria > other Gammaproteobacteria > Marinobacterium)
The steps and any description are KEGG's general ones. This genome's genes are matched to them by orthology.
Class: Metabolism > Metabolism of terpenoids and polyketides

dTDP-L-Rha biosynthesis, Glc-1P => dTDP-L-Rha (module M00793, partly present)
1) D-Glucose 1-phosphate => dTDP-glucose. dTTP + D-Glucose 1-phosphate <=> Diphosphate + dTDP-glucose (R02328, EC 2.7.7.24). Catalysed by glucose-1-phosphate thymidylyltransferase: rfbA (LN244_11890).
2) dTDP-glucose => dTDP-4-oxo-6-deoxy-D-glucose. dTDP-glucose <=> dTDP-4-oxo-6-deoxy-D-glucose + H2O (R06513, EC 4.2.1.46). Catalysed by dTDP-glucose 4,6-dehydratase: LN244_11895.
3) dTDP-4-oxo-6-deoxy-D-glucose => dTDP-4-dehydro-beta-L-rhamnose. Reaction R06514. No gene is listed for this step.
4) dTDP-4-dehydro-beta-L-rhamnose => dTDP-L-rhamnose. dTDP-L-rhamnose + NADP+ <=> dTDP-4-dehydro-beta-L-rhamnose + NADPH + H+ (R02777, EC 1.1.1.133). Catalysed by dTDP-4-dehydrorhamnose reductase: rfbD (LN244_15140).
